Glycerol degradation via glycerol kinase pathway in Pseudonocardia thermophila

Class: Polyol metabolism. Proteins placed by automatic annotation (unreviewed entries).

Sub-pathway: sn-glycerol 3-phosphate from glycerol
Step 1 of 1: glycerol kinase (EC 2.7.1.30). Genes: glpK (SAMN05443637_104268, A0A1M6RAS4)
  glycerol + ATP = sn-glycerol 3-phosphate + ADP + H(+) [RHEA:21644]
